A KEGG organism pathway
Organism: Ursus maritimus (polar bear) (Eukaryotes > Animals > Mammals > Carnivora)
The steps and any description are KEGG's general ones. This genome's genes are matched to them by orthology.

[Interactions and regulation (reference wiring, genes placed by orthology)]
IRAK4 binds MYD88 and IRAK1.
IRAK1 phosphorylates NFKBIA.
NFKBIA binds REL.
FBXW11/BTRC activates NFKBIA by ubiquitination.
DUOX2/DUOX1 activates Hydrogen peroxide.
MAP3K4 activates MAP2K3 by phosphorylation.
MAP2K3 activates MAPK14 group (MAPK14, MAPK13, MAPK11, MAPK12) by phosphorylation.
MAPK14 group activates ATF2 by phosphorylation.
UBE2D2/UBE2D1/UBE2D3 binds UBE2V2/UBE2V1 and BIRC2/103662463 [BIRC2_3].
UBE2V2/UBE2V1 binds UBE2N/103667777 [UBE2N].
BIRC2/103662463 [BIRC2_3] binds UBE2N/103667777 [UBE2N].
BIRC2/103662463 [BIRC2_3] binds CASP8 (ubiquitination).
CASP8 binds FADD.
MAP3K7 activates MAP2K7 by phosphorylation.
MAP3K7 binds TAB2.
MAP2K7 activates MAPK8/MAPK10/MAPK9 by phosphorylation.
IKBKB activates NFKB1 by phosphorylation.
FAF1 inhibits NFKB1.

[Genes]
PGLYRP1 (103657063): peptidoglycan recognition protein [K01446]
PGLYRP3 (103667478): peptidoglycan recognition protein [K01446]
103667479: peptidoglycan recognition protein [K01446]
PGLYRP2 (103677175): peptidoglycan recognition protein [K01446]
FADD (103671072): FAS-associated death domain protein [K02373]
NFKB1 (103677947): nuclear factor NF-kappa-B p105 subunit isoform X1 [K02580]
FBXW11 (103664495): F-box/WD repeat-containing protein 11 isoform X1 [K03362]
BTRC (103678776): F-box/WD repeat-containing protein 1A isoform X1 [K03362]
CASP8 (103659742): caspase-8 isoform X1 [K04398; EC 3.4.22.61]
TAB2 (103666926): TGF-beta-activated kinase 1 and MAP3K7-binding protein 2 [K04404]
MAP3K7 (103660092): mitogen-activated protein kinase kinase kinase 7 isoform X1 [K04427; EC 2.7.11.25]
MAP3K4 (103660898): mitogen-activated protein kinase kinase kinase 4 isoform X1 [K04428; EC 2.7.11.25]
MAP2K7 (103681888): LOW QUALITY PROTEIN: dual specificity mitogen-activated protein kinase kinase 7 [K04431; EC 2.7.12.2]
MAP2K3 (103658475): dual specificity mitogen-activated protein kinase kinase 3 [K04432; EC 2.7.12.2]
MAPK8 (103667893): mitogen-activated protein kinase 8 isoform X1 [K04440; EC 2.7.11.24]
MAPK10 (103676947): mitogen-activated protein kinase 10 isoform X1 [K04440; EC 2.7.11.24]
MAPK9 (103679990): mitogen-activated protein kinase 9 isoform X1 [K04440; EC 2.7.11.24]
MAPK14 (103665451): mitogen-activated protein kinase 14 isoform X1 [K04441; EC 2.7.11.24]
MAPK13 (103665538): mitogen-activated protein kinase 13 [K04441; EC 2.7.11.24]
MAPK11 (103674004): mitogen-activated protein kinase 11 [K04441; EC 2.7.11.24]
MAPK12 (103674115): mitogen-activated protein kinase 12 [K04441; EC 2.7.11.24]
JUN (103670861): transcription factor AP-1 [K04448]
ATF2 (103659593): cyclic AMP-dependent transcription factor ATF-2 isoform X1 [K04450]
MYD88 (103680724): myeloid differentiation primary response protein MyD88 isoform X1 [K04729]
IRAK1 (103679690): interleukin-1 receptor-associated kinase 1 [K04730; EC 2.7.11.1]
IRAK4 (103675405): interleukin-1 receptor-associated kinase 4 isoform X1 [K04733; EC 2.7.11.1]
NFKBIA (103666055): NF-kappa-B inhibitor alpha [K04734]
UBE2D2 (103663765): ubiquitin-conjugating enzyme E2 D2 [K06689; EC 2.3.2.23]
UBE2D1 (103667731): ubiquitin-conjugating enzyme E2 D1 isoform X1 [K06689; EC 2.3.2.23]
UBE2D3 (103677950): ubiquitin-conjugating enzyme E2 D3 isoform X2 [K06689; EC 2.3.2.23]
IKBKB (103677059): inhibitor of nuclear factor kappa-B kinase subunit beta [K07209; EC 2.7.11.10]
REL (103671295): proto-oncogene c-Rel isoform X1 [K09254]
ANK2 (103661760): ankyrin-2 [K09255]
UBE2N (103660152): ubiquitin-conjugating enzyme E2 N [K10580; EC 2.3.2.23]
103667777: ubiquitin-conjugating enzyme E2 N-like [K10580; EC 2.3.2.23]
UBE2V2 (103677417): ubiquitin-conjugating enzyme E2 variant [K10704]
UBE2V1 (121099725): ubiquitin-conjugating enzyme E2 variant [K10704]
DUOX2 (103656587): LOW QUALITY PROTEIN: dual oxidase 2 [K13411; EC 1.6.3.1, 1.11.1.-]
DUOX1 (103656588): LOW QUALITY PROTEIN: dual oxidase 1 [K13411; EC 1.6.3.1, 1.11.1.-]
BIRC2 (103662462): baculoviral IAP repeat-containing protein 2 [K16060]
103662463: baculoviral IAP repeat-containing protein 3-like [K16060]
FAF1 (103670733): FAS-associated factor 1 [K20703]

The pathway described above: Toll and Imd signaling pathway - Ursus maritimus (polar bear)
KEGG pathway umr04624
Class: Organismal Systems > Immune system

Insects, such as Drosophila, have evolved complex mechanisms to combat microbial infection. TOLL and IMD pathways are responsible for the immune response that functions through the production of antimicrobial peptides (AMPs). The TOLL pathway mainly detects fungi, Gram-positive bacteria and virulence factors (proteases et al.). Activation of the TOLL pathway results in degradation of Cactus and localization of Dorsal and Dif to the nucleus. On the other hand, the IMD pathway responses to Gram-negative bacteria and leads to the activation of Relish. Dorsal, Dif and Relish induce the transcriptional up-regulation of AMPs in the nucleus.
